Pentose phosphate pathway in Lysobacter daejeonensis GH1-9

Class: Carbohydrate degradation. Proteins placed by automatic annotation (unreviewed entries).

Sub-pathway: D-glyceraldehyde 3-phosphate and beta-D-fructose 6-phosphate from D-ribose 5-phosphate and D-xylulose 5-phosphate (non-oxidative stage)
Step 2 of 3: transaldolase (EC 2.2.1.2). Genes: tal (N800_07375, A0A0A0EWI3)
  D-sedoheptulose 7-phosphate + D-glyceraldehyde 3-phosphate = D-erythrose 4-phosphate + beta-D-fructose 6-phosphate [RHEA:17053]

Sub-pathway: D-ribulose 5-phosphate from D-glucose 6-phosphate (oxidative stage)
Step 2 of 3: 6-phosphogluconolactonase (EC 3.1.1.31). Genes: pgl (N800_07625, A0A0A0ETG3)
  6-phospho-D-glucono-1,5-lactone + H2O = 6-phospho-D-gluconate + H(+) [RHEA:12556]
